Glutamate metabolism in Sutterella parvirubra YIT 11816
Subsystem of AGORA2 Sutterella parvirubra YIT 11816, a genome-scale metabolic model of Sutterella parvirubra YIT 11816, version 2.01. It holds 4 reactions and 5 genes.

1. glutamate racemase (GLUR), EC 5.1.1.3
   D-Glutamate <-> L-glutamate  (cytosol)
   Genes: g.27712.CDS.417 or g.27712.CDS.1718

2. Glutamine Synthetase (GLNS), EC 6.3.1.2
   ATP + L-glutamate + Ammonium -> ADP + L-glutamine + H+ + phosphate  (cytosol)
   Genes: g.27712.CDS.1688

3. glutaminase (GLUN), EC 1.4.1.13, 1.4.7.1, 3.5.1.2, 3.5.1.38, 4.3.3.6, 6.3.4.2, 6.3.5.2, 6.3.5.4, 6.3.5.5
   L-glutamine + H2O -> L-glutamate + Ammonium  (cytosol)
   Genes: g.27712.CDS.23

4. L-Glutamate:NADP+ oxidoreductase (transaminating) (GLUOX), EC 1.4.1.13
   2 L-glutamate + NADP+ <-> 2-Oxoglutarate + L-glutamine + H+ + NADPH  (cytosol)
   Genes: unknown gene and g.27712.CDS.693